# Pinene, camphor and geraniol degradation - Bradyrhizobium sp. BTAi1
KEGG pathway bbt00907
Organism: Bradyrhizobium sp. BTAi1 (Prokaryotes > Bacteria > Alphaproteobacteria > Bradyrhizobium)
The steps and any description are KEGG's general ones. This genome's genes are matched to them by orthology.
Class: Metabolism > Metabolism of terpenoids and polyketides

## Reactions
Geranoyl-CoA => 3-(4-Methylpent-3-en-1-yl)pent-2-enedioyl-CoA. ATP + Geranoyl-CoA + HCO3- <=> ADP + Orthophosphate + 3-(4-Methylpent-3-en-1-yl)pent-2-enedioyl-CoA (R03494, EC 6.4.1.5). Catalysed by geranyl-CoA carboxylase alpha subunit: BBta_0676; geranyl-CoA carboxylase beta subunit: BBta_0675.
3-Hydroxy-3-(4-methylpent-3-en-1-yl)glutaryl-CoA => 7-Methyl-3-oxo-6-octenoyl-CoA. 3-Hydroxy-3-(4-methylpent-3-en-1-yl)glutaryl-CoA <=> 7-Methyl-3-oxo-6-octenoyl-CoA + Acetate (R08090, EC 4.1.3.4). Catalysed by hydroxymethylglutaryl-CoA lyase: hmgL (BBta_4049).
(2E)-5-Methylhexa-2,4-dienoyl-CoA => 3-Hydroxy-5-methylhex-4-enoyl-CoA. (2E)-5-Methylhexa-2,4-dienoyl-CoA + H2O <=> 3-Hydroxy-5-methylhex-4-enoyl-CoA (R08093, EC 4.2.1.17). Catalysed by enoyl-CoA hydratase: BBta_3005; 3-hydroxyacyl-CoA dehydrogenase / enoyl-CoA hydratase / 3-hydroxybutyryl-CoA epimerase: BBta_0817.
3-Hydroxy-5-methylhex-4-enoyl-CoA => 5-Methyl-3-oxo-4-hexenoyl-CoA. 3-Hydroxy-5-methylhex-4-enoyl-CoA + NAD+ <=> 5-Methyl-3-oxo-4-hexenoyl-CoA + NADH + H+ (R08094, EC 1.1.1.35). Catalysed by 3-hydroxyacyl-CoA dehydrogenase / enoyl-CoA hydratase / 3-hydroxybutyryl-CoA epimerase: BBta_0817.
cis-2-Methyl-5-isopropylhexa-2,5-dienoyl-CoA => 3-Hydroxy-2,6-dimethyl-5-methylene-heptanoyl-CoA. cis-2-Methyl-5-isopropylhexa-2,5-dienoyl-CoA + H2O <=> 3-Hydroxy-2,6-dimethyl-5-methylene-heptanoyl-CoA (R06411, EC 4.2.1.17). Catalysed by enoyl-CoA hydratase: BBta_3005; 3-hydroxyacyl-CoA dehydrogenase / enoyl-CoA hydratase / 3-hydroxybutyryl-CoA epimerase: BBta_0817.
trans-2-Methyl-5-isopropylhexa-2,5-dienoyl-CoA => 3-Hydroxy-2,6-dimethyl-5-methylene-heptanoyl-CoA. trans-2-Methyl-5-isopropylhexa-2,5-dienoyl-CoA + H2O <=> 3-Hydroxy-2,6-dimethyl-5-methylene-heptanoyl-CoA (R06412, EC 4.2.1.17). Catalysed by enoyl-CoA hydratase: BBta_3005; 3-hydroxyacyl-CoA dehydrogenase / enoyl-CoA hydratase / 3-hydroxybutyryl-CoA epimerase: BBta_0817.
Citronellyl-CoA => Geranoyl-CoA. Citronellyl-CoA + Acceptor <=> Geranoyl-CoA + Reduced acceptor (R08089, EC 1.3.99.-). Catalysed by citronellyl-CoA dehydrogenase: BBta_0669.
